Phosphatidylinositol phosphate biosynthesis in Actinotalea bogoriensis 69B4 = DSM 16987

Class: Phospholipid metabolism. Proteins placed by automatic annotation (unreviewed entries).

Member. Genes: N869_11280 (A0A0A0C0L3)
  1,2-di-(9Z-octadecenoyl)-sn-glycero-3-cytidine-5'-diphosphate + 1D-myo-inositol 3-phosphate = 1,2-di-(9Z-octadecenoyl)-sn-glycero-3-phospho-(1D-myo-inositol-3-phosphate) + CMP + H(+) [RHEA:61216]
  a CDP-1,2-diacyl-sn-glycerol + 1D-myo-inositol 3-phosphate = a 1,2-diacyl-sn-glycero-3-phospho-(1D-myo-inositol-3-phosphate) + CMP + H(+) [RHEA:60504]
